Glycerol degradation via glycerol kinase pathway in Corynebacterium falsenii

Class: Polyol metabolism. Proteins placed by automatic annotation (unreviewed entries).

Sub-pathway: sn-glycerol 3-phosphate from glycerol
Step 1 of 1: glycerol kinase (EC 2.7.1.30). Genes: glpK (D3M95_00815, A0A418QA02)
  glycerol + ATP = sn-glycerol 3-phosphate + ADP + H(+) [RHEA:21644]
